Organism: Bos taurus

Inferred computationally, by protein orthology, from the curated human pathway; names of forms and residue numbers follow that pathway's proteins.

Steps in order:

Step 1: Activation of C1r
Antigen:IgG:C1Q:2xC1R:2xC1S -> Antigen:IgG:C1Q:2x Activated C1R:2xC1S
Compartment: plasma membrane
Catalyst: Antigen:IgG:C1Q:2xC1R:2xC1S, serine-type endopeptidase activity (active unit: C1R(18-705)) (EC 3.4.21.-)
Activated by: C-reactive protein pentamer:phosphocholine:C1Q [extracellular region]
Where:
  Antigen:IgG:C1Q:2xC1R:2xC1S = complex of C1Q:2xC1R:2xC1S, Antigen:IgG
  C1Q:2xC1R:2xC1S = complex of C1Q, 2xC1R:2xC1S
  C1Q = complex of 6 C1Q subunit (C1QA:C1QB:C1QC heterotrimer)
  C1Q subunit (C1QA:C1QB:C1QC heterotrimer) = complex of C1QA, C1QB, C1QC
  2xC1R:2xC1S = complex of 2 C1R(18-705), 2 C1S(16-688)
  Antigen:IgG = complex of Antigen, IgG
  IgG = complex of 2 IgG Heavy Chain, 2 Ghost homologue of Ig Antibody Light Chain
  IgG Heavy Chain = complex of Ig Heavy Chain V Region, IgG C region
  Ig Heavy Chain V Region = any of A0A3Q1LKV0, Ig heavy chain V-II region ARH-77 homologue A0A3Q1LKV0
  IgG C region = any of Homologues of IGHG1, A0A3Q1LPG0(1-395), Homologues of IGHG3, A0A3Q1LPG0(1-396)
  Homologues of IGHG1 = any of A0A3Q1LPG0(1-399), A0A3Q1M3L6(1-399), G3N0V0(1-399)
  Homologues of IGHG3 = any of A0A3Q1LPG0(1-446), A0A3Q1M3L6(1-446), G3N0V0(1-446)
  Antigen:IgG:C1Q:2x Activated C1R:2xC1S = complex of C1Q:2x Activated C1R:2xC1S, Antigen:IgG
  C1Q:2x Activated C1R:2xC1S = complex of C1Q, 2x Activated C1R:2xC1S
  2x Activated C1R:2xC1S = complex of 2 C1S(16-688), 2 Activated C1R
  Activated C1R = complex of C1R C-terminal fragment, C1R N-terminal fragment
  C-reactive protein pentamer:phosphocholine:C1Q = complex of C-reactive protein pentamer:phosphocholine, C1Q
  C-reactive protein pentamer:phosphocholine = complex of C-reactive protein homopentamer, 5 PCho
  C-reactive protein homopentamer = complex of 5 CRP(19-224), 10 Ca2+
  PCho = phosphocholines
References, PMID: 13726743, 1249422
Next: step 2

Step 2: Activation of C1s
Antigen:IgG:C1Q:2x Activated C1R:2xC1S -> Antigen:IgG:C1Q:2x Activated C1R:2x Activated C1S
Compartment: plasma membrane
Catalyst: Antigen:IgG:C1Q:2x Activated C1R:2xC1S, serine-type endopeptidase activity (active unit: Activated C1R) (EC 3.4.21.-)
Where:
  Antigen:IgG:C1Q:2x Activated C1R:2x Activated C1S = complex of C1Q:2x Activated C1R:2x Activated C1S, Antigen:IgG
  C1Q:2x Activated C1R:2x Activated C1S = complex of C1Q, 2x Activated C1R:2x Activated C1S
  2x Activated C1R:2x Activated C1S = complex of 2 Activated C1S, 2 Activated C1R
  Activated C1S = complex of C1S N-terminal fragment, C1S C-terminal fragment
References, PMID: 814163
Leads on, in another pathway, to: C1-Inh binds Antigen: antibody: C1 complex activated C1r, C1s

Members (10): A0A3B0IZF8, A0A3Q1LKV0, A0A3Q1LPG0, A0A3Q1M3L6, C1QA, C1QB, C1R, C1S, CRP, G3N0V0

These steps make up the pathway: Classical antibody-mediated complement activation
Reactome R-BTA-173623; GO: complement activation, classical pathway (GO:0006958)

Parent pathway: Creation of C4 and C2 activators

References, PMID: 9777414, 3052276, 12788922